Organism: Drymodes brunneopygia. Proteins placed by automatic annotation (unreviewed entries).

Sub-pathway: UDP-alpha-D-glucuronate from UDP-alpha-D-glucose
Step 1 of 1: UDP-glucose 6-dehydrogenase (EC 1.1.1.22). Genes: Ugdh (DRYBRU_R00349, A0A7L3KE61)
  UDP-alpha-D-glucose + 2 NAD(+) + H2O = UDP-alpha-D-glucuronate + 2 NADH + 3 H(+) [RHEA:23596]

Pathway: UDP-alpha-D-glucuronate biosynthesis (nucleotide-sugar biosynthesis) in Drymodes brunneopygia.
